Riboflavin/FAD biosynthesis in Dissulfurimicrobium hydrothermale Sh68

Genome GCF_022026155.1 (Other_Bacteria); 8 of 12 orthologous groups present.

- ribA, GTP cyclohydrolase II (COG0807; EC 3.5.4.25): LGS26_RS04940 (WP_237887479.1, 403 aa)
- ArfB, 2-amino-5-formylamino-6-ribosylaminopyrimidin-4-one 5'-monophosphate deformylase (COG1402; EC 3.5.1.102): LGS26_RS02735 (WP_237889825.1, 248 aa)
- RibD1, Diaminohydroxyphosphoribosylaminopyrimidine deaminase (COG0117; EC 3.5.4.26): LGS26_RS04930 (WP_237889796.1, 383 aa)
- RibD2, 5-amino-6-(5-phosphoribosylamino)uracil reductase (COG1985; EC 1.1.1.193): LGS26_RS04930 (WP_237889796.1, 383 aa), LGS26_RS07325 (WP_237888234.1, 214 aa)
- RibB, 3,4-dihydroxy-2-butanone 4-phosphate synthase (COG0108; EC 4.1.99.12): LGS26_RS04940 (WP_237887479.1, 403 aa)
- RibE, 6,7-dimethyl-8-ribityllumazine synthase (COG0054; EC 2.5.1.78): LGS26_RS04945 (WP_237887481.1, 157 aa)
- RibC, Riboflavin synthase (COG0307; EC 2.5.1.9): LGS26_RS04935 (WP_237887477.1, 219 aa)
- RibF1, FAD synthase (COG0196; EC 2.7.7.2): LGS26_RS03220 (WP_237889836.1, 322 aa)
Not found in this genome: gch3 (COG2429), RibCA (COG1731), RifK (COG1339), RibL (COG0615)
